Organism: Eucalyptus grandis
Source: MapMan bin assignment (PLAZA 5.0)

Genes assigned to this bin (16):
LOC104425118, LOC104444677, Eucgr.E02025, Eucgr.E04360, Eucgr.E02021, LOC104433321, LOC104445861, LOC104421241, Eucgr.E04363, Eucgr.J02845, LOC104453848, LOC104419254, LOC104454060, LOC104424936, LOC104449992, LOC104433584

MapMan bin: Lipid metabolism > lipid trafficking > endoplasmic reticulum-plastid lipid transfer > phospholipid transverse translocation > ALA-ALIS flippase complex > P4-type ATPase component ALA
Identifier: 5.8.2.1.1.1
Parent bin: Lipid metabolism > lipid trafficking > endoplasmic reticulum-plastid lipid transfer > phospholipid transverse translocation > ALA-ALIS flippase complex
